One subsystem of 451644.16 (emmamglass/ProbioticsAndWomensHealth), a genome-scale metabolic model of Mycolicibacterium senegalense: 7 reactions and 7 genes.
The model file names no subsystems; reactions are grouped by the subsystem or pathway that their identifiers have in BiGG, VMH, KEGG or MetaCyc, so a group may be only a fragment of its pathway.
The model names genes by KEGG entries, such as myv:G155_16215. These are probably homologs, not this organism's own genes.

1. 5-fluoromuconolactone lactonohydrolase, EC 3.1.1.45
   5-Fluoromuconolactone + H2O <=> F- + 2 H+ + Maleylacetate  (cytosol)
   Genes: myv:G155_16215 or tpx:Turpa_0281 or afj:AFERRID_03270 or mgo:AFA91_01845 or mft:XA26_25820 or mft:XA26_24250

2. 4-fluoromuconolactone lactonohydrolase, EC 3.1.1.45
   4-Fluoromuconolactone + H2O <=> 2 H+ + F- + Maleylacetate  (cytosol)
   Genes: myv:G155_16215 or tpx:Turpa_0281 or afj:AFERRID_03270 or mgo:AFA91_01845 or mft:XA26_25820 or mft:XA26_24250

3. 4-fluorobenzoate,NADH:oxygen oxidoreductase (1,2-hydroxylating), EC 1.14.12.10
   4-Fluorobenzoate + NADH + O2 + H+ <=> 4-Fluorocyclohexadiene-cis,cis-1,2-diol-1-carboxylate + NAD  (cytosol)
   Genes: xau:Xaut_1135

4. 2-fluorobenzoate,NADH:oxygen oxidoreductase (1,2-hydroxylating), EC 1.14.12.10
   2-Fluorobenzoate + NADH + O2 + H+ <=> 2-Fluorocyclohexadiene-cis,cis-1,2-diol-1-carboxylate + NAD  (cytosol)
   Genes: xau:Xaut_1135

5. 3-fluorobenzoate,NADH:oxygen oxidoreductase (1,2-hydroxylating), EC 1.14.12.10
   3-Fluorobenzoate + NADH + O2 + H+ <=> 3-Fluorocyclohexadiene-cis,cis-1,2-diol-1-carboxylate + NAD  (cytosol)
   Genes: xau:Xaut_1135

6. 2-fluorobenzoate,NADH:oxygen oxidoreductase (1,2-hydroxylating), EC 1.14.12.10
   NADH + O2 + H+ + 2-Fluorobenzoate <=> 6-Fluorocyclohexadiene-cis,cis-1,2-diol-1-carboxylate + NAD  (cytosol)
   Genes: xau:Xaut_1135

7. 3-fluorobenzoate,NADH:oxygen oxidoreductase (1,2-hydroxylating), EC 1.14.12.10
   NADH + O2 + H+ + 3-Fluorobenzoate <=> 5-Fluorocyclohexadiene-cis,cis-1,2-diol-1-carboxylate + NAD  (cytosol)
   Genes: xau:Xaut_1135

Subsystem: Fluorobenzoate degradation